MapMan bin: Lipid metabolism > fatty acid biosynthesis > acetyl-CoA generation > plastidial acetyl-CoA synthetase
Species: Spirodela polyrhiza
Database: MapMan bin assignment (PLAZA 5.0)
Identifier: 5.1.2.3
Parent bin: Lipid metabolism > fatty acid biosynthesis > acetyl-CoA generation

Genes assigned to this bin (1):
- Spipo7G0068600
